Guanine degradation in Paracoccus alkenifer

Class: Purine metabolism. Proteins placed by automatic annotation (unreviewed entries).

Sub-pathway: xanthine from guanine
Step 1 of 1: guanine deaminase (EC 3.5.4.3). Genes: SAMN04488075_1735 (A0A1H6LVR8)
  guanine + H2O + H(+) = xanthine + NH4(+) [RHEA:14665]
